AGORA2 Clostridium sp 7 2 43FAA: Pentose and glucuronate interconversions
Organism: Clostridium sp 7 2 43FAA
9 reactions and 11 genes.

- L-arabinitol + NADP+ <=> L-arabinose + H+ + NADPH in the cytosol. L-arabinitol:NADP oxidoreductase (EC 1.1.1.21), encoded by 457396.3.peg.1446. MetaNetX MNXR757.
- D-glucuronate <=> D-Fructuronate in the cytosol. glucuronate isomerase (D-glucuronate) (EC 5.3.1.12), encoded by 457396.3.peg.85. MetaNetX MNXR2849.
- D-Mannonate + NAD+ <=> D-Fructuronate + H+ + NADH in the cytosol. Mannonate oxidoreductase (EC 1.1.1.57), encoded by 457396.3.peg.82. MetaNetX MNXR3421.
- D-Galacturonate <=> D-Tagaturonate in the cytosol. glucuronate isomerase (D-galacturonate) (EC 5.3.1.12), encoded by 457396.3.peg.85. MetaNetX MNXR84894.
- D-Mannonate => 2-Dehydro-3-deoxy-D-gluconate + H2O in the cytosol. D-mannonate hydrolyase (EC 4.2.1.8), encoded by 457396.3.peg.84. MetaNetX MNXR3617.
- 2-Dehydro-3-deoxy-D-gluconate + ATP => 2-Dehydro-3-deoxy-D-gluconate 6-phosphate + ADP + H+ in the cytosol. 2-dehydro-3-deoxygluconokinase (EC 2.7.1.178, 2.7.1.45), encoded by 457396.3.peg.2219 or 457396.3.peg.77.
- L-Ribulose 5-phosphate <=> L-Xylulose 5-phosphate in the cytosol. L-ribulose-5-phosphate 3-epimerase (EC 5.1.3.22, 5.-.-.-), encoded by 457396.3.1723_38.peg. MetaNetX MNXR5347.
- H2O + 2 NAD+ + UDPglucose <=> 3 H+ + 2 NADH + UDP-D-glucuronate in the cytosol. UDPglucoseNAD+ oxidoreductase (EC 1.1.1.22), encoded by 457396.3.peg.133 or 457396.3.peg.147 or 457396.3.peg.202. MetaNetX MNXR70030.
- aldehydo-D-xylose <=> D-xylulose in the cytosol. xylose isomerase (EC 5.3.1.5), encoded by 457396.3.peg.3122. MetaNetX MNXR93714.